Organism: Beta vulgaris
Source: MapMan bin assignment (PLAZA 5.0)

Genes assigned to this bin (1):
- EL10Ac8g18369

MapMan bin: Protein modification > phosphorylation > protein kinase (VPS15)
Identifier: 18.4.18
Parent bin: Protein modification > phosphorylation
